MapMan bin: RNA processing > RNA modification > N6-threonylcarbamoylation > KEOPS/EKC threonylcarbamoyl-AMP synthase complex > component KAE1
Species: Marchantia polymorpha
Database: MapMan bin assignment (PLAZA 5.0)
Identifier: 16.5.2.2.1
Parent bin: RNA processing > RNA modification > N6-threonylcarbamoylation > KEOPS/EKC threonylcarbamoyl-AMP synthase complex

Genes assigned to this bin (1):
- Mapoly0054s0003
